# Peptidoglycan biosynthesis - Nocardioides renjunii
KEGG pathway nrn00550
Organism: Nocardioides renjunii (Prokaryotes > Bacteria > Actinomycetota > Nocardioides)
Genes are placed on KEGG's reference pathway by orthology. The organism may not use every step.
Only part of this genome's gene assignments is listed here.
Class: Metabolism > Glycan biosynthesis and metabolism

Peptidoglycan is a macromolecule made of long aminosugar strands cross-linked by short peptides. It forms the cell wall in bacteria surrounding the cytoplasmic membrane. The glycan strands are typically comprised of repeating N-acetylglucosamine (GlcNAc) and N-acetylmuramic acid (MurNAc) disaccharides. Each MurNAc is linked to a peptide of three to five amino acid residues. Disaccharide subunits are first assembled on the cytoplasmic side of the bacterial membrane on a polyisoprenoid anchor (lipid I and II). Polymerization of disaccharide subunits by transglycosylases and cross-linking of glycan strands by transpeptidases occur on the other side of the membrane. Bacterial cell wall biosynthesis inhibitors form a major class of antibiotics.

Reactions:
* UDP-N-acetyl-alpha-D-glucosamine => UDP-N-acetyl-3-(1-carboxyvinyl)-D-glucosamine. Phosphoenolpyruvate + UDP-N-acetyl-alpha-D-glucosamine <=> UDP-N-acetyl-3-(1-carboxyvinyl)-D-glucosamine + Orthophosphate (R00660, EC 2.5.1.7). Catalysed by UDP-N-acetylglucosamine 1-carboxyvinyltransferase: SHK17_10135.
* UDP-N-acetylmuramate => UDP-N-acetylmuramoyl-L-alanine. ATP + UDP-N-acetylmuramate + L-Alanine <=> ADP + Orthophosphate + UDP-N-acetylmuramoyl-L-alanine (R03193, EC 6.3.2.8). Catalysed by UDP-N-acetylmuramate--alanine ligase: murC (SHK17_13055).
* UDP-N-acetylmuramoyl-L-alanine => UDP-N-acetylmuramoyl-L-alanyl-D-glutamate. ATP + UDP-N-acetylmuramoyl-L-alanine + D-Glutamate <=> ADP + Orthophosphate + UDP-N-acetylmuramoyl-L-alanyl-D-glutamate (R02783, EC 6.3.2.9). Catalysed by UDP-N-acetylmuramoylalanine--D-glutamate ligase: murD (SHK17_13070).
* UDP-N-acetylmuramoyl-L-alanyl-gamma-D-glutamyl-L-lysine + D-Alanyl-D-alanine => UDPMurNAc(oyl-L-Ala-D-gamma-Glu-L-Lys-D-Ala-D-Ala). ATP + UDP-N-acetylmuramoyl-L-alanyl-gamma-D-glutamyl-L-lysine + D-Alanyl-D-alanine <=> ADP + Orthophosphate + UDPMurNAc(oyl-L-Ala-D-gamma-Glu-L-Lys-D-Ala-D-Ala) (R04573, EC 6.3.2.10). Catalysed by UDP-N-acetylmuramoyl-tripeptide--D-alanyl-D-alanine ligase: murF (SHK17_13080).
* UDPMurNAc(oyl-L-Ala-D-gamma-Glu-L-Lys-D-Ala-D-Ala) + di-trans,poly-cis-Undecaprenyl phosphate => MurAc(oyl-L-Ala-D-gamma-Glu-L-Lys-D-Ala-D-Ala)-diphospho-undecaprenol. UDPMurNAc(oyl-L-Ala-D-gamma-Glu-L-Lys-D-Ala-D-Ala) + di-trans,poly-cis-Undecaprenyl phosphate <=> UMP + MurAc(oyl-L-Ala-D-gamma-Glu-L-Lys-D-Ala-D-Ala)-diphospho-undecaprenol (R05629, EC 2.7.8.13). Catalysed by phospho-N-acetylmuramoyl-pentapeptide-transferase: mraY (SHK17_13075).
* MurAc(oyl-L-Ala-D-gamma-Glu-L-Lys-D-Ala-D-Ala)-diphospho-undecaprenol => Undecaprenyl-diphospho-N-acetylmuramoyl-(N-acetylglucosamine)-L-alanyl-gamma-D-glutamyl-L-lysyl-D-alanyl-D-alanine. MurAc(oyl-L-Ala-D-gamma-Glu-L-Lys-D-Ala-D-Ala)-diphospho-undecaprenol + UDP-N-acetyl-alpha-D-glucosamine <=> Undecaprenyl-diphospho-N-acetylmuramoyl-(N-acetylglucosamine)-L-alanyl-gamma-D-glutamyl-L-lysyl-D-alanyl-D-alanine + UDP (R05662, EC 2.4.1.227). Catalysed by UDP-N-acetylglucosamine--N-acetylmuramyl-(pentapeptide) pyrophosphoryl-undecaprenol N-acetylglucosamine transferase: murG (SHK17_13060).
* UDP-N-acetylmuramoyl-L-alanyl-D-glutamate => UDP-N-acetylmuramoyl-L-alanyl-gamma-D-glutamyl-meso-2,6-diaminopimelate. ATP + UDP-N-acetylmuramoyl-L-alanyl-D-glutamate + meso-2,6-Diaminoheptanedioate <=> ADP + Orthophosphate + UDP-N-acetylmuramoyl-L-alanyl-gamma-D-glutamyl-meso-2,6-diaminopimelate (R02788, EC 6.3.2.13). Catalysed by UDP-N-acetylmuramoyl-L-alanyl-D-glutamate--2,6-diaminopimelate ligase: SHK17_13085.
* UDP-N-acetylmuramoyl-L-alanyl-gamma-D-glutamyl-meso-2,6-diaminopimelate + D-Alanyl-D-alanine => UDP-N-acetylmuramoyl-L-alanyl-D-glutamyl-6-carboxy-L-lysyl-D-alanyl-D-alanine. ATP + UDP-N-acetylmuramoyl-L-alanyl-gamma-D-glutamyl-meso-2,6-diaminopimelate + D-Alanyl-D-alanine <=> ADP + Orthophosphate + UDP-N-acetylmuramoyl-L-alanyl-D-glutamyl-6-carboxy-L-lysyl-D-alanyl-D-alanine (R04617, EC 6.3.2.10). Catalysed by UDP-N-acetylmuramoyl-tripeptide--D-alanyl-D-alanine ligase: murF.
* UDP-N-acetylmuramoyl-L-alanyl-D-glutamyl-6-carboxy-L-lysyl-D-alanyl-D-alanine + di-trans,poly-cis-Undecaprenyl phosphate => Undecaprenyl-diphospho-N-acetylmuramoyl-L-alanyl-D-glutamyl-meso-2,6-diaminopimeloyl-D-alanyl-D-alanine. UDP-N-acetylmuramoyl-L-alanyl-D-glutamyl-6-carboxy-L-lysyl-D-alanyl-D-alanine + di-trans,poly-cis-Undecaprenyl phosphate <=> UMP + Undecaprenyl-diphospho-N-acetylmuramoyl-L-alanyl-D-glutamyl-meso-2,6-diaminopimeloyl-D-alanyl-D-alanine (R05630, EC 2.7.8.13). Catalysed by phospho-N-acetylmuramoyl-pentapeptide-transferase: mraY.
* Undecaprenyl-diphospho-N-acetylmuramoyl-L-alanyl-D-glutamyl-meso-2,6-diaminopimeloyl-D-alanyl-D-alanine => Undecaprenyl-diphospho-N-acetylmuramoyl-(N-acetylglucosamine)-L-alanyl-D-glutamyl-meso-2,6-diaminopimeloyl-D-alanyl-D-alanine. Undecaprenyl-diphospho-N-acetylmuramoyl-L-alanyl-D-glutamyl-meso-2,6-diaminopimeloyl-D-alanyl-D-alanine + UDP-N-acetyl-alpha-D-glucosamine <=> Undecaprenyl-diphospho-N-acetylmuramoyl-(N-acetylglucosamine)-L-alanyl-D-glutamyl-meso-2,6-diaminopimeloyl-D-alanyl-D-alanine + UDP (R05032, EC 2.4.1.227). Catalysed by UDP-N-acetylglucosamine--N-acetylmuramyl-(pentapeptide) pyrophosphoryl-undecaprenol N-acetylglucosamine transferase: murG.

Other genes on the map:
* ftsW (SHK17_13065): putative lipid II flippase FtsW [K03588; EC 2.4.99.28]
* mrdA (SHK17_14845): penicillin-binding protein 2 [K05515; EC 3.4.16.4]
* rodA (SHK17_14840): peptidoglycan glycosyltransferase [K05837; EC 2.4.99.28]
* SHK17_15920: M15 family metallopeptidase [K07260; EC 3.4.17.14]
